Organism: Trichophyton benhamiae CBS 112371. Proteins placed by automatic annotation (unreviewed entries).

Member: phosphatidyl-N-methylethanolamine N-methyltransferase (EC 2.1.1.71). Genes: ARB_08040 (D4AUX3)
  a 1,2-diacyl-sn-glycero-3-phospho-N-methylethanolamine + S-adenosyl-L-methionine = a 1,2-diacyl-sn-glycero-3-phospho-N,N-dimethylethanolamine + S-adenosyl-L-homocysteine + H(+) [RHEA:32735]
  a 1,2-diacyl-sn-glycero-3-phospho-N,N-dimethylethanolamine + S-adenosyl-L-methionine = a 1,2-diacyl-sn-glycero-3-phosphocholine + S-adenosyl-L-homocysteine + H(+) [RHEA:32739]

Pathway: phosphatidylcholine biosynthesis (phospholipid metabolism) in Trichophyton benhamiae CBS 112371.
